Polyketide sugar unit biosynthesis - Mycobacterium liflandii
KEGG pathway mli00523
Organism: Mycobacterium liflandii (Prokaryotes > Bacteria > Actinomycetota > Mycobacterium)
Projected from a reference pathway through KEGG orthologs, so not all of it need apply to this organism.
Class: Metabolism > Metabolism of terpenoids and polyketides

dTDP-L-Rha biosynthesis, Glc-1P => dTDP-L-Rha (module M00793, complete in this genome)
(1) D-Glucose 1-phosphate => dTDP-glucose. dTTP + D-Glucose 1-phosphate <=> Diphosphate + dTDP-glucose (R02328, EC 2.7.7.24). Catalysed by glucose-1-phosphate thymidylyltransferase: rmlA (MULP_00599).
(2) dTDP-glucose => dTDP-4-oxo-6-deoxy-D-glucose. dTDP-glucose <=> dTDP-4-oxo-6-deoxy-D-glucose + H2O (R06513, EC 4.2.1.46). Catalysed by dTDP-glucose 4,6-dehydratase: rmlB (MULP_01214).
(3) dTDP-4-oxo-6-deoxy-D-glucose <=> dTDP-4-dehydro-beta-L-rhamnose (R06514, EC 5.1.3.13). Catalysed by dTDP-4-dehydrorhamnose 3,5-epimerase: rmlC (MULP_01213).
(4) dTDP-4-dehydro-beta-L-rhamnose => dTDP-L-rhamnose. dTDP-L-rhamnose + NADP+ <=> dTDP-4-dehydro-beta-L-rhamnose + NADPH + H+ (R02777, EC 1.1.1.133). Catalysed by dTDP-4-dehydrorhamnose reductase: rmlD (MULP_01436).

Further reactions
dTDP-6-deoxy-beta-L-talose <=> dTDP-L-rhamnose (R10279, EC 5.1.3.25). Catalysed by dTDP-L-rhamnose 4-epimerase: galE3 (MULP_00910).

Modules complete in this genome
dTDP-L-Rha biosynthesis, Glc-1P => dTDP-L-Rha (M00793)
